Gut microbiome atlas model msp_0957: Reactions with no subsystem (part 1 of 2)
Organism: unclassified Ruminococcaceae (metagenomic species pangenome msp_0957)
408 reactions.

1. Triphosphate phosphohydrolase (rxn00106), EC 3.6.1.25, 3.6.1.1
   Phosphate + PPi => H2O + Triphosphate  (cytosol)

2. ATP:polyphosphate phosphotransferase (rxn00104), EC 2.7.4.1
   ADP + H+ + Triphosphate => ATP + PPi  (cytosol)

3. adenylate kinase (Inorganic triphosphate) (rxn10052), EC 2.7.4.3
   AMP + H+ + Triphosphate <=> ADP + PPi  (cytosol)

4. Adenosine 3',5'-bisphosphate 3'(2')-phosphohydrolase (rxn00137), EC 3.1.3.7
   H2O + Adenosine 3-5-bisphosphate => Phosphate + AMP + H+  (cytosol)

5. S-Adenosyl-L-homocysteine aminohydrolase (rxn00142), EC 3.5.4.28
   NH3 + S-Inosyl-L-homocysteine => H2O + S-Adenosyl-homocysteine + H+  (cytosol)

6. S-Adenosyl-L-methionine:uroporphyrin-III C-methyltransferase (rxn02776), EC 2.1.1.107
   2 S-Adenosyl-L-methionine + 2 H+ + Uroporphyrin III <=> 2 S-Adenosyl-homocysteine + Sirohydrochlorin  (cytosol)

7. uroporphyrinogen methyltransferase (rxn09557), EC 2.1.1.107
   2 S-Adenosyl-L-methionine + UroporphyrinogenIII <=> 2 S-Adenosyl-homocysteine + 4 H+ + Sirohydrochlorin  (cytosol)

8. sirohydrochlorin ferrochelatase (rxn12221)
   Fe2+ + Sirohydrochlorin <=> 2 H+ + Siroheme  (cytosol)

9. Biomass_Bacteria
   54.613 H2O + 59.98 ATP + 0.001787 NAD + 4.5e-05 NADH + 0.000335 NADPH + 0.000112 NADP + 0.000168 CoA + 0.01128 NH3 + 0.000223 FAD + 0.000223 Pyridoxal phosphate + 0.000223 S-Adenosyl-L-methionine + 0.000279 Acetyl-CoA + 0.2557 L-Glutamate + 0.000223 Heme + 0.003008 Mn2+ + 0.5953 Glycine + 0.003008 Zn2+ + 0.4991 L-Alanine + 0.2091 GTP + 0.3334 L-Lysine + 0.2342 L-Aspartate + 0.000223 GSH + 0.00376 Sulfate + 0.2874 L-Arginine + 0.1298 CTP + 0.2557 L-Glutamine + 0.2097 L-Serine + 0.000223 TPP + 0.003008 Cu2+ + 0.1493 L-Methionine + 0.1401 UTP + 0.004512 Ca2+ + 0.05523 L-Tryptophan + 0.18 L-Phenylalanine + 0.134 L-Tyrosine + 3.1e-05 Malonyl-CoA + 9.8e-05 Succinyl-CoA + 0.08899 L-Cysteine + 0.000223 Tetrahydrofolate + 0.004512 Cl- + 0.4378 L-Leucine + 0.02481 dATP + 0.03327 Putrescine + 0.0921 L-Histidine + 0.000223 5-10-Methylenetetrahydrofolate + 0.2148 L-Proline + 0.2342 L-Asparagine + 0.003008 Co2+ + 0.4119 L-Valine + 0.2465 L-Threonine + 0.000223 10-Formyltetrahydrofolate + 0.000223 Chorismate + 0.000223 Riboflavin + 0.02561 dGTP + 0.007519 Mg + 0.006744 Spermidine + 0.2823 L-Isoleucine + 0.000223 5-Methyltetrahydrofolate + 0.02561 dCTP + 0.02481 TTP + 0.000223 Siroheme + 5.5e-05 Bactoprenyl diphosphate + 0.006767 Fe2+ + 0.006767 fe3 + 0.001345 two linked disacharide tripeptide murein units (uncrosslinked, middle of chain) + 0.000605 two disacharide linked murein units, tripeptide crosslinked tetrapeptide (A2pm->D-ala) (middle of chain) + 0.005381 two linked disacharide tetrapeptide murein units (uncrosslinked, middle of chain) + 0.005448 two disacharide linked murein units, tetrapeptide corsslinked tetrapeptide (A2pm->D-ala) (middle of chain) + 0.000673 three disacharide linked murein units (tetrapeptide crosslinked tetrapeptide (A2pm->D-ala) & tetrapeptide corsslinked tetrapeptide (A2pm->D-ala)) (middle of chain) => 59.81 ADP + 58.8062 Phosphate + 0.7498 PPi + 59.81 H+ + Biomass  (cytosol)

10. ATP:D-fructose 6-phosphotransferase (rxn00547), EC 2.7.1.1, 2.7.1.4
   ATP + D-Fructose => ADP + D-fructose-6-phosphate  (cytosol)

11. Pyrophosphate:D-fructose-6-phosphate 1-phosphotransferase (rxn00551), EC 2.7.1.90
   PPi + D-fructose-6-phosphate => Phosphate + H+ + D-fructose-1,6-bisphosphate  (cytosol)

12. CTP:D-fructose-6-phosphate 1-phosphotransferase (rxn00554), EC 2.7.1.11
   CTP + D-fructose-6-phosphate => CDP + D-fructose-1,6-bisphosphate  (cytosol)

13. CTP:pyruvate O2-phosphotransferase (rxn00411), EC 2.7.1.40
   Phosphoenolpyruvate + CDP => Pyruvate + CTP  (cytosol)

14. Cystathionine L-homocysteine-lyase (deaminating) (rxn00950), EC 4.4.1.8
   H2O + Cystathionine <=> NH3 + Pyruvate + Homocysteine  (cytosol)

15. 2-Acetolactate pyruvate-lyase (carboxylating) (rxn02185), EC 2.2.1.6
   TPP + ALCTT <=> Pyruvate + 2-Hydroxyethyl-ThPP  (cytosol)

16. rxn05938, EC 1.2.7.1
   CoA + Pyruvate + Oxidizedferredoxin => CO2 + Acetyl-CoA + H+ + Reducedferredoxin  (cytosol)

17. Acetyl-CoA:maltose O-acetyltransferase (rxn01133), EC 2.3.1.79
   Acetyl-CoA + Maltose => CoA + Acetyl-maltose  (cytosol)

18. Acetyl-CoA:chloramphenicol O3-acetyltransferase (rxn02199), EC 2.3.1.28
   Acetyl-CoA + Chloramphenicol => CoA + Chloramphenicol 3-acetate  (cytosol)

19. Acyl-CoA:beta-D-galactoside 6-acetyltransferase (rxn06190), EC 2.3.1.18
   Acetyl-CoA + beta-D-Galactoside => CoA + 6-Acetyl-beta-D-galactoside  (cytosol)

20. Acetyl-CoA:S-substituted L-cysteine N-acetyltransferase (rxn06824), EC 2.3.1.80
   Acetyl-CoA + R-S-Alanine => CoA + Mercapturonate  (cytosol)

21. D-glucose O-acetyltransferase (rxn08607), EC 2.3.1.79
   Acetyl-CoA + D-Glucose => CoA + 6-Acetyl-D-glucose  (cytosol)

22. Acetyl-CoA:histone acetyltransferase (rxn11984), EC 2.3.1.48
   Acetyl-CoA + Histone-L-lysine => CoA + Acetylhistone  (cytosol)

23. acetyl-CoA:phosphinothricin N-acetyltransferase (rxn14279), EC 2.3.1.183
   Acetyl-CoA + Phosphinothricin <=> CoA + N-Acetylphinothricin  (cytosol)

24. L-Glutamate:ferredoxin oxidoreductase (transaminating) (rxn05760), EC 1.4.7.1
   2 L-Glutamate + Oxidizedferredoxin <=> 2-Oxoglutarate + L-Glutamine + 2 H+ + Reducedferredoxin  (cytosol)

25. 4-Hydroxy-L-glutamate:2-oxoglutarate aminotransferase (rxn02339), EC 2.6.1.23, 2.6.1.1
   2-Oxoglutarate + 4-Hydroxy-L-glutamate <=> L-Glutamate + 4-Hydroxy-2-oxoglutarate  (cytosol)

26. 10-Formyltetrahydrofolate:L-glutamate ligase (ADP-forming) (rxn01210), EC 6.3.2.12, 6.3.2.17
   ATP + L-Glutamate + 10-Formyltetrahydrofolate => ADP + Phosphate + H+ + 10-Formyl-THF-L-glutamate  (cytosol)

27. 10-Formyltetrahydrofolyl L-glutamate:L-glutamate gamma-ligase (rxn06882), EC 6.3.2.17
   ATP + L-Glutamate + 10-Formyl-THF-L-glutamate => ADP + Phosphate + H+ + 10-Formyl-THF-polyglutamate  (cytosol)

28. Oxalosuccinate:NADP+ oxidoreductase (decarboxylating) (rxn05794), EC 1.1.1.42
   NADPH + CO2 + 2-Oxoglutarate => NADP + 2 H+ + Oxalosuccinate  (cytosol)

29. 2-oxoglutarate synthase (rev) (rxn05939), EC 1.2.7.3
   CO2 + H+ + Succinyl-CoA + Reducedferredoxin <=> CoA + 2-Oxoglutarate + Oxidizedferredoxin  (cytosol)

30. rxn11732, EC 1.1.1.95
   NADH + 2-Oxoglutarate + H+ => NAD + 2-Hydroxyglutarate  (cytosol)

31. Reduced ferredoxin:H+ oxidoreductase (rxn05759), EC 1.12.7.2
   2 Oxidizedferredoxin + H2 => 2 H+ + 2 Reducedferredoxin  (cytosol)

32. Ferredoxin:NADP+ oxidoreductase (rxn05937), EC 1.18.1.2
   NADP + H+ + Reducedferredoxin <=> NADPH + Oxidizedferredoxin  (cytosol)

33. 2-oxobutanoate:ferredoxin 2-oxidoreductase (CoA-propionylating) (rxn05940), EC 1.2.7.1, 1.2.7.2
   CoA + 2-Oxobutyrate + Oxidizedferredoxin <=> CO2 + H+ + Propionyl-CoA + Reducedferredoxin  (cytosol)

34. 3-(indol-3-yl)pyruvate:ferredoxin oxidoreductase (rxn07193), EC 1.2.7.8
   CO2 + H+ + S-2-(Indol-3-yl)acetyl-CoA + Reducedferredoxin => CoA + Indolepyruvate + Oxidizedferredoxin  (cytosol)

35. PDH2 (rxn10951), EC 1.2.7.1
   CoA + Pyruvate + FMN + H+ => CO2 + Acetyl-CoA + FMNH2  (cytosol)

36. cob(II)yrinic acid-a,c-diamide:FMN oxidoreductase (rxn03533), EC 1.16.8.1
   FMN + 2 H+ + 2 Cob(II)yrinate diamide <=> FMNH2 + 2 Cob(I)yrinate diamide  (cytosol)

37. TMDSf (rxn11007), EC 2.1.1.45
   5-10-Methylenetetrahydrofolate + dUMP + FMNH2 <=> FMN + Tetrahydrofolate + dTMP  (cytosol)

38. 5,6,7,8-Tetrahydrofolate:NAD+ oxidoreductase (rxn00685), EC 1.5.1.3
   NAD + Tetrahydrofolate => NADH + 3 H+ + Folate  (cytosol)

39. 5,6,7,8-Tetrahydrofolate:NADP+ oxidoreductase (rxn00687), EC 1.5.1.3
   NADP + Tetrahydrofolate => NADPH + 3 H+ + Folate  (cytosol)

40. rxn90004, EC 2.7.1.40
   Pyruvate + dCTP <=> Phosphoenolpyruvate + dCDP  (cytosol)

41. UTP:pyruvate O2-phosphotransferase (rxn00460), EC 2.7.1.40
   UDP + Phosphoenolpyruvate => Pyruvate + UTP  (cytosol)

42. rxn90005, EC 2.7.1.40
   Pyruvate + TTP <=> Phosphoenolpyruvate + dTDP  (cytosol)

43. ITP:pyruvate O2-phosphotransferase (rxn00517), EC 2.7.1.40
   Phosphoenolpyruvate + IDP => Pyruvate + ITP  (cytosol)

44. ITP:D-fructose-6-phosphate 1-phosphotransferase (rxn00557), EC 2.7.1.11
   ITP + D-fructose-6-phosphate => IDP + D-fructose-1,6-bisphosphate  (cytosol)

45. adentylate kinase (ITP) (rxn08067), EC 2.7.4.3
   AMP + ITP <=> ADP + IDP  (cytosol)

46. ITP:Sedoheptulose 7-phosphate 1-phosphotransferase (rxn01348), EC 2.7.1.11
   ITP + Sedoheptulose7-phosphate => IDP + Sedoheptulose 1,7-bisphosphate  (cytosol)

47. UTP:D-fructose-6-phosphate 1-phosphotransferase (rxn00556), EC 2.7.1.11
   UTP + D-fructose-6-phosphate => UDP + D-fructose-1,6-bisphosphate  (cytosol)

48. UTP:Sedoheptulose 7-phosphate 1-phosphotransferase (rxn01347), EC 2.7.1.11
   UTP + Sedoheptulose7-phosphate => UDP + Sedoheptulose 1,7-bisphosphate  (cytosol)

49. UDP-N-acetylglucosamine diphosphorylase (rxn09486), EC 2.7.7.23
   UTP + N-Acetyl-D-glucosamine1-phosphate <=> PPi + UDP-N-acetyl-D-galactosamine  (cytosol)

50. (S)-2-Aceto-2-hydroxybutanoate pyruvate-lyase (carboxylating) (rxn03194), EC 2.2.1.6
   2-Oxobutyrate + 2-Hydroxyethyl-ThPP => TPP + 2-Aceto-2-hydroxybutanoate  (cytosol)

51. D-xylulose-5-phosphate:thiamin diphosphate (rxn04676), EC 2.2.1.1, 2.2.1.3
   TPP + D-Xylulose5-phosphate <=> Glyceraldehyde3-phosphate + 2-(1,2-Dihydroxyethyl)-TPP  (cytosol)

52. D-Sedoheptulose-7-phosphate:thiamin diphosphate (rxn04678), EC 2.2.1.1
   TPP + Sedoheptulose7-phosphate <=> ribose-5-phosphate + 2-(1,2-Dihydroxyethyl)-TPP  (cytosol)

53. CTP:Sedoheptulose 7-phosphate 1-phosphotransferase (rxn01346), EC 2.7.1.11
   CTP + Sedoheptulose7-phosphate => CDP + Sedoheptulose 1,7-bisphosphate  (cytosol)

54. CTP:N-acylneuraminate cytidylyltransferase (rxn01892), EC 2.7.7.43
   CTP + N-Acylneuraminate => PPi + CMP-N-acylneuraminate  (cytosol)

55. CDP-diacylglycerol synthetase (n-C12:0) (rxn08306), EC 2.7.7.41
   CTP + 1,2-didodecanoyl-sn-glycerol 3-phosphate <=> PPi + CDP-1,2-didodecanoylglycerol  (cytosol)

56. Phosphatidylglycerol synthase (n-C12:0) (rxn09108), EC 2.7.8.5
   Glycerol-3-phosphate + CDP-1,2-didodecanoylglycerol <=> CMP + Phosphatidylglycerophosphate didodecanoyl  (cytosol)

57. Phosphatidylserine syntase (n-C12:0) (rxn09205), EC 2.7.8.8
   L-Serine + CDP-1,2-didodecanoylglycerol => CMP + H+ + phosphatidylserine didodecanoyl  (cytosol)

58. Phosphatidylserine decarboxylase (n-C12:0) (rxn09197), EC 4.1.1.65
   2 H+ + phosphatidylserine didodecanoyl <=> CO2 + phosphatidylethanolamine didodecanoyl  (cytosol)

59. CDP-diacylglycerol synthetase (n-C14:0) (rxn08307), EC 2.7.7.41
   CTP + 1,2-ditetradecanoyl-sn-glycerol 3-phosphate <=> PPi + CDP-1,2-ditetradecanoylglycerol  (cytosol)

60. Phosphatidylglycerol synthase (n-C14:0) (rxn09109), EC 2.7.8.5
   Glycerol-3-phosphate + CDP-1,2-ditetradecanoylglycerol <=> CMP + Phosphatidylglycerophosphate ditetradecanoyl  (cytosol)

61. Phosphatidylserine syntase (n-C14:0) (rxn09206), EC 2.7.8.8
   L-Serine + CDP-1,2-ditetradecanoylglycerol => CMP + H+ + phosphatidylserine ditetradecanoyl  (cytosol)

62. Phosphatidylserine decarboxylase (n-C14:0) (rxn09198), EC 4.1.1.65
   2 H+ + phosphatidylserine ditetradecanoyl <=> CO2 + phosphatidylethanolamine ditetradecanoyl  (cytosol)

63. CDP-diacylglycerol synthetase (n-C14:1) (rxn08308), EC 2.7.7.41
   CTP + 1,2-ditetradec-7-enoyl-sn-glycerol 3-phosphate <=> PPi + CDP-1,2-ditetradec-7-enoylglycerol  (cytosol)

64. Phosphatidylglycerol synthase (n-C14:1) (rxn09110), EC 2.7.8.5
   Glycerol-3-phosphate + CDP-1,2-ditetradec-7-enoylglycerol <=> CMP + Phosphatidylglycerophosphate ditetradec-7-enoyl  (cytosol)

65. Phosphatidylserine syntase (n-C14:1) (rxn09207), EC 2.7.8.8
   L-Serine + CDP-1,2-ditetradec-7-enoylglycerol => CMP + H+ + phosphatidylserine ditetradec-7-enoyl  (cytosol)

66. Phosphatidylserine decarboxylase (n-C14:1) (rxn09199), EC 4.1.1.65
   2 H+ + phosphatidylserine ditetradec-7-enoyl <=> CO2 + phosphatidylethanolamine ditetradec-7-enoyl  (cytosol)

67. CDP-diacylglycerol synthetase (n-C16:0) (rxn08309), EC 2.7.7.41
   CTP + 1,2-dihexadecanoyl-sn-glycerol 3-phosphate <=> PPi + CDP-1,2-dihexadecanoylglycerol  (cytosol)

68. Phosphatidylglycerol synthase (n-C16:0) (rxn09111), EC 2.7.8.5
   Glycerol-3-phosphate + CDP-1,2-dihexadecanoylglycerol => CMP + Phosphatidylglycerophosphate dihexadecanoyl  (cytosol)

69. Phosphatidylserine syntase (n-C16:0) (rxn09208), EC 2.7.8.8
   L-Serine + CDP-1,2-dihexadecanoylglycerol => CMP + H+ + phosphatidylserine dihexadecanoyl  (cytosol)

70. Phosphatidylserine decarboxylase (n-C16:0) (rxn09200), EC 4.1.1.65
   2 H+ + phosphatidylserine dihexadecanoyl <=> CO2 + phosphatidylethanolamine dihexadecanoyl  (cytosol)

71. CDP-diacylglycerol synthetase (n-C16:1) (rxn08310), EC 2.7.7.41
   CTP + 1,2-dihexadec-9-enoyl-sn-glycerol 3-phosphate <=> PPi + CDP-1,2-dihexadec-9-enoylglycerol  (cytosol)

72. Phosphatidylglycerol synthase (n-C16:1) (rxn09112), EC 2.7.8.5
   Glycerol-3-phosphate + CDP-1,2-dihexadec-9-enoylglycerol <=> CMP + Phosphatidylglycerophosphate dihexadec-9-enoyl  (cytosol)

73. Phosphatidylserine syntase (n-C16:1) (rxn09209), EC 2.7.8.8
   L-Serine + CDP-1,2-dihexadec-9-enoylglycerol => CMP + H+ + phosphatidylserine dihexadec-9-enoyl  (cytosol)

74. Phosphatidylserine decarboxylase (n-C16:1) (rxn09201), EC 4.1.1.65
   2 H+ + phosphatidylserine dihexadec-9-enoyl <=> CO2 + phosphatidylethanolamine dihexadec-9enoyl  (cytosol)

75. CDP-diacylglycerol synthetase (n-C18:0) (rxn08311), EC 2.7.7.41
   CTP + 1,2-dioctadecanoyl-sn-glycerol 3-phosphate <=> PPi + CDP-1,2-dioctadecanoylglycerol  (cytosol)

76. Phosphatidylglycerol synthase (n-C18:0) (rxn09113), EC 2.7.8.5
   Glycerol-3-phosphate + CDP-1,2-dioctadecanoylglycerol <=> CMP + Phosphatidylglycerophosphate dioctadecanoyl  (cytosol)

77. Phosphatidylserine syntase (n-C18:0) (rxn09210), EC 2.7.8.8
   L-Serine + CDP-1,2-dioctadecanoylglycerol => CMP + H+ + phosphatidylserine dioctadecanoyl  (cytosol)

78. Phosphatidylserine decarboxylase (n-C18:0) (rxn09202), EC 4.1.1.65
   2 H+ + phosphatidylserine dioctadecanoyl <=> CO2 + phosphatidylethanolamine dioctadecanoyl  (cytosol)

79. CDP-diacylglycerol synthetase (n-C18:1) (rxn08312), EC 2.7.7.41
   CTP + 1,2-dioctadec-11-enoyl-sn-glycerol 3-phosphate <=> PPi + CDP-1,2-dioctadec-11-enoylglycerol  (cytosol)

80. Phosphatidylglycerol synthase (n-C18:1) (rxn09114), EC 2.7.8.5
   Glycerol-3-phosphate + CDP-1,2-dioctadec-11-enoylglycerol <=> CMP + Phosphatidylglycerophosphate dioctadec-11-enoyl  (cytosol)

81. Phosphatidylserine syntase (n-C18:1) (rxn09211), EC 2.7.8.8
   L-Serine + CDP-1,2-dioctadec-11-enoylglycerol => CMP + H+ + phosphatidylserine dioctadec-11-enoyl  (cytosol)

82. Phosphatidylserine decarboxylase (n-C18:1) (rxn09203), EC 4.1.1.65
   2 H+ + phosphatidylserine dioctadec-11-enoyl <=> CO2 + phosphatidylethanolamine dioctadec-11-enoyl  (cytosol)

83. ribonucleoside-triphosphate reductase (CTP) (flavodoxin) (rxn09237)
   CTP + flavodoxin (reduced) <=> H2O + dCTP + flavodoxin (oxidized)  (cytosol)

84. flavodoxin reductase (NADPH) (rxn08519), EC 1.18.1.2
   NADPH + H+ + flavodoxin (oxidized) <=> NADP + flavodoxin (reduced)  (cytosol)

85. ribonucleoside-triphosphate reductase (ATP) (flavodoxin) (rxn09235)
   ATP + flavodoxin (reduced) <=> H2O + dATP + flavodoxin (oxidized)  (cytosol)

86. rxn90003, EC 2.7.2.3
   H+ + dATP + 3-Phosphoglycerate <=> dADP + 1,3-Bisphospho-D-glycerate  (cytosol)

87. rxn90002, EC 2.7.2.3
   H+ + 3-Phosphoglycerate + dGTP <=> 1,3-Bisphospho-D-glycerate + dGDP  (cytosol)

88. mevalonate kinase (ctp) (rxn09616), EC 2.7.1.36
   CTP + Mevalonic acid => CDP + 5-phosphomevalonate  (cytosol)

89. phosphopantothenate-cysteine ligase (rxn10003), EC 6.3.2.5
   CTP + L-Cysteine + 4-phosphopantothenate => Phosphate + H+ + CDP + (R)-4'-Phosphopantothenoyl-L-cysteine  (cytosol)

90. isoheptadecanoyl-phosphatidate cytidylyltransferase (rxn10220), EC 2.7.7.41
   CTP + 1,2-diisoheptadecanoyl-sn-glycerol 3-phosphate <=> PPi + CDP-1,2-diisoheptadecanoylglycerol  (cytosol)

91. isoheptadecanoyl-CDPdiacylglycerol-serine O-phosphatidyltransferase (rxn10226), EC 2.7.8.8
   L-Serine + CDP-1,2-diisoheptadecanoylglycerol => CMP + H+ + Diisoheptadecanoylphosphatidylserine  (cytosol)

92. isoheptadecanoyl-CDPdiacylglycerol:sn-glycerol-3-phosphate 3-phosphatidyltransferase (rxn10259), EC 2.7.8.5
   Glycerol-3-phosphate + CDP-1,2-diisoheptadecanoylglycerol => CMP + Diisoheptadecanoylphosphatidylglycerophosphate  (cytosol)

93. anteisoheptadecanoyl-phosphatidate cytidylyltransferase (rxn10221), EC 2.7.7.41
   CTP + 1,2-dianteisoheptadecanoyl-sn-glycerol 3-phosphate <=> PPi + CDP-1,2-dianteisoheptadecanoylglycerol  (cytosol)

94. anteisoheptadecanoyl-CDPdiacylglycerol-serine O-phosphatidyltransferase (rxn10227), EC 2.7.8.8
   L-Serine + CDP-1,2-dianteisoheptadecanoylglycerol => CMP + H+ + Dianteisoheptadecanoylphosphatidylserine  (cytosol)

95. anteisoheptadecanoyl-CDPdiacylglycerol:sn-glycerol-3-phosphate 3-phosphatidyltransferase (rxn10260), EC 2.7.8.5
   Glycerol-3-phosphate + CDP-1,2-dianteisoheptadecanoylglycerol => CMP + Dianteisoheptadecanoylphosphatidylglycerophosphate  (cytosol)

96. isotetradecanoyl-phosphatidate cytidylyltransferase (rxn10222), EC 2.7.7.41
   CTP + 1,2-diisotetradecanoyl-sn-glycerol 3-phosphate <=> PPi + CDP-1,2-diisotetradecanoylglycerol  (cytosol)

97. isotetradecanoyl-CDPdiacylglycerol-serine O-phosphatidyltransferase (rxn10228), EC 2.7.8.8
   L-Serine + CDP-1,2-diisotetradecanoylglycerol => CMP + H+ + Diisotetradecanoylphosphatidylserine  (cytosol)

98. isotetradecanoyl-CDPdiacylglycerol:sn-glycerol-3-phosphate 3-phosphatidyltransferase (rxn10261), EC 2.7.8.5
   Glycerol-3-phosphate + CDP-1,2-diisotetradecanoylglycerol => CMP + Diisotetradecanoylphosphatidylglycerophosphate  (cytosol)

99. isopentadecanoyl-phosphatidate cytidylyltransferase (rxn10223), EC 2.7.7.41
   CTP + 1,2-diisopentadecanoyl-sn-glycerol 3-phosphate <=> PPi + CDP-1,2-diisopentadecanoylglycerol  (cytosol)

100. isopentadecanoyl-CDPdiacylglycerol-serine O-phosphatidyltransferase (rxn10229), EC 2.7.8.8
   L-Serine + CDP-1,2-diisopentadecanoylglycerol => CMP + H+ + Diisopentadecanoylphosphatidylserine  (cytosol)

101. isopentadecanoyl-CDPdiacylglycerol:sn-glycerol-3-phosphate 3-phosphatidyltransferase (rxn10262), EC 2.7.8.5
   Glycerol-3-phosphate + CDP-1,2-diisopentadecanoylglycerol => CMP + Diisopentadecanoylphosphatidylglycerophosphate  (cytosol)

102. anteisopentadecanoyl-phosphatidate cytidylyltransferase (rxn10224), EC 2.7.7.41
   CTP + 1,2-dianteisopentadecanoyl-sn-glycerol 3-phosphate <=> PPi + CDP-1,2-dianteisopentadecanoylglycerol  (cytosol)

103. anteisopentadecanoyl-CDPdiacylglycerol-serine O-phosphatidyltransferase (rxn10230), EC 2.7.8.8
   L-Serine + CDP-1,2-dianteisopentadecanoylglycerol => CMP + H+ + Dianteisopentadecanoylphosphatidylserine  (cytosol)

104. anteisopentadecanoyl-CDPdiacylglycerol:sn-glycerol-3-phosphate 3-phosphatidyltransferase (rxn10263), EC 2.7.8.5
   Glycerol-3-phosphate + CDP-1,2-dianteisopentadecanoylglycerol => CMP + Dianteisopentadecanoylphosphatidylglycerophosphate  (cytosol)

105. isohexadecanoyl-phosphatidate cytidylyltransferase (rxn10225), EC 2.7.7.41
   CTP + 1,2-diisohexadecanoyl-sn-glycerol 3-phosphate <=> PPi + CDP-1,2-diisohexadecanoylglycerol  (cytosol)

106. isohexadecanoyl-CDPdiacylglycerol-serine O-phosphatidyltransferase (rxn10231), EC 2.7.8.8
   L-Serine + CDP-1,2-diisohexadecanoylglycerol => CMP + H+ + Diisohexadecanoylphosphatidylserine  (cytosol)

107. isohexadecanoyl-CDPdiacylglycerol:sn-glycerol-3-phosphate 3-phosphatidyltransferase (rxn10264), EC 2.7.8.5
   Glycerol-3-phosphate + CDP-1,2-diisohexadecanoylglycerol => CMP + Diisohexadecanoylphosphatidylglycerophosphate  (cytosol)

108. D-Glucose-6-phosphate ketol-isomerase (rxn00558), EC 5.3.1.9
   D-glucose-6-phosphate <=> D-fructose-6-phosphate  (cytosol)

109. trans-1,2-dihydrobenzene-1,2-diol:NADP+ oxidoreductase (rxn00585), EC 1.3.1.20
   NADP + trans-1,2-Dihydrobenzene-1,2-diol => NADPH + H+ + Catechol  (cytosol)

110. 6-Phospho-beta-D-glucosyl-(1,4)-D-gluxose glucohydrolase (rxn00608), EC 3.2.1.86
   H2O + cellobiose 6-phoshate => D-Glucose + D-glucose-6-phosphate  (cytosol)

111. Amylomaltase (maltohexaose) (rxn08129), EC 2.4.1.25
   Maltose + Maltohexaose <=> D-Glucose + Maltoheptaose  (cytosol)

112. beta-glucosidase (methyl-alpha-D-glucoside) (rxn09978), EC 3.2.1.21
   H2O + alpha-Methyl-D-glucoside <=> D-Glucose + Methanol  (cytosol)

113. beta-glucosidase (rxn09979), EC 3.2.1.21
   H2O + beta-Methylglucoside <=> D-Glucose + Methanol  (cytosol)

114. Protein-L-glutamate-O4-methyl-ester acylhydrolase (rxn06196), EC 3.1.1.61
   H2O + Protein glutamate methyl ester <=> H+ + Methanol + Protein glutamate  (cytosol)

115. S-Adenosyl-L-methionine:protein-L-glutamate O-methyltransferase (rxn06195), EC 2.1.1.80
   S-Adenosyl-L-methionine + Protein glutamate => S-Adenosyl-homocysteine + Protein glutamate methyl ester  (cytosol)

116. Glycerophosphodiester glycerophosphohydrolase (rxn00622), EC 3.1.4.46
   H2O + Glycerophosphodiester => Alcohol + Glycerol-3-phosphate  (cytosol)

117. G3POA_BS (rxn05269), EC 2.3.1.15
   Glycerol-3-phosphate + 0.1 Palmitoyl-CoA + 0.03 strcoa + 0.03 Myristoyl-CoA + 0.07 fa11coa + 0.17 fa12coa + 0.01 fa1coa + 0.2 fa3coa + 0.34 fa4coa + 0.05 fa6coa <=> CoA + 0.01 1ag3p_BS  (cytosol)

118. glycerol-3-phosphate O-acyltransferase (rxn10410), EC 2.3.1.15
   Glycerol-3-phosphate + 0.1 Palmitoyl-CoA + 0.03 strcoa + 0.03 Myristoyl-CoA + 0.07 Iso-C17:0 CoA + 0.17 Anteiso-C17:0 CoA + 0.01 Iso-C14:0 CoA + 0.2 Iso-C15:0 CoA + 0.34 Anteiso-C15:0 CoA + 0.05 Iso-C16:0 CoA <=> CoA + 0.01 1ag3p_BS  (cytosol)

119. glycerol-3-phosphate acyltransferase (C12:0) (rxn08546), EC 2.3.1.15
   Glycerol-3-phosphate + Dodecanoyl-ACP => ACP + 1-dodecanoyl-sn-glycerol 3-phosphate  (cytosol)

120. tetradecanoyl-ACP:[acyl-carrier-protein] transferase (rxn05457), EC 2.3.1.1
   CoA + Myristoyl-ACP <=> Myristoyl-CoA + ACP  (cytosol)

121. myristoyl-glycerol-3-phosphate O-acyltransferase (rxn10203), EC 2.3.1.15
   Glycerol-3-phosphate + Myristoyl-CoA => CoA + 1-tetradecanoyl-sn-glycerol 3-phosphate  (cytosol)

122. 1-tetradecanoyl-sn-glycerol 3-phosphate O-acyltransferase (n-C14:0) (rxn08084), EC 2.3.1.51
   Myristoyl-ACP + 1-tetradecanoyl-sn-glycerol 3-phosphate => ACP + 1,2-ditetradecanoyl-sn-glycerol 3-phosphate  (cytosol)

123. 1-tetradec-7-enoyl-sn-glycerol 3-phosphate O-acyltransferase (n-C14:1) (rxn08085), EC 2.3.1.51
   Tetradecenoyl-ACP + 1-tetradec-7-enoyl-sn-glycerol 3-phosphate <=> ACP + 1,2-ditetradec-7-enoyl-sn-glycerol 3-phosphate  (cytosol)

124. 1-octadec-7-enoyl-sn-glycerol 3-phosphate O-acyltransferase (n-C18:1) (rxn08089), EC 2.3.1.51
   Octadecenoyl-ACP + 1-octadec-11-enoyl-sn-glycerol 3-phosphate <=> ACP + 1,2-dioctadec-11-enoyl-sn-glycerol 3-phosphate  (cytosol)

125. glycerol-3-phosphate acyltransferase (C14:1) (rxn08548), EC 2.3.1.15
   Glycerol-3-phosphate + Tetradecenoyl-ACP <=> ACP + 1-tetradec-7-enoyl-sn-glycerol 3-phosphate  (cytosol)

126. glycerol-3-phosphate acyltransferase (C18:1) (rxn08552), EC 2.3.1.15
   Glycerol-3-phosphate + Octadecenoyl-ACP <=> ACP + 1-octadec-11-enoyl-sn-glycerol 3-phosphate  (cytosol)

127. Lysophospholipase L1 (2-acylglycerophosphotidate, n-C18:1) (periplasm) (rxn08802), EC 3.1.1.5
   H2O + 1-octadec-11-enoyl-sn-glycerol 3-phosphate => H+ + Glycerol-3-phosphate + octadecenoate  (cytosol)

128. glycerol-3-phosphate acyltransferase (C14:0) (rxn08547), EC 2.3.1.15
   Glycerol-3-phosphate + Myristoyl-ACP => ACP + 1-tetradecanoyl-sn-glycerol 3-phosphate  (cytosol)

129. Lysophospholipase L1 (2-acylglycerophosphotidate, n-C14:0) (periplasm) (rxn08797), EC 3.1.1.5
   H2O + 1-tetradecanoyl-sn-glycerol 3-phosphate => H+ + Glycerol-3-phosphate + Myristic acid  (cytosol)

130. glycerol-3-phosphate acyltransferase (C16:0) (rxn08549), EC 2.3.1.15
   Glycerol-3-phosphate + Palmitoyl-ACP => ACP + 1-hexadecanoyl-sn-glycerol 3-phosphate  (cytosol)

131. 1-hexadecanoyl-sn-glycerol 3-phosphate O-acyltransferase (n-C16:0) (rxn08086), EC 2.3.1.51
   Palmitoyl-ACP + 1-hexadecanoyl-sn-glycerol 3-phosphate => ACP + 1,2-dihexadecanoyl-sn-glycerol 3-phosphate  (cytosol)

132. Lysophospholipase L1 (2-acylglycerophosphotidate, n-C16:0) (periplasm) (rxn08799), EC 3.1.1.5
   H2O + 1-hexadecanoyl-sn-glycerol 3-phosphate => H+ + Glycerol-3-phosphate + Palmitate  (cytosol)

133. glycerol-3-phosphate acyltransferase (C16:1) (rxn08550), EC 2.3.1.15
   Glycerol-3-phosphate + Hexadecenoyl-ACP => ACP + 1-hexadec-9-enoyl-sn-glycerol 3-phosphate  (cytosol)

134. 1-hexadec-7-enoyl-sn-glycerol 3-phosphate O-acyltransferase (n-C16:1) (rxn08087), EC 2.3.1.51
   Hexadecenoyl-ACP + 1-hexadec-9-enoyl-sn-glycerol 3-phosphate => ACP + 1,2-dihexadec-9-enoyl-sn-glycerol 3-phosphate  (cytosol)

135. Lysophospholipase L1 (2-acylglycerophosphotidate, n-C16:1) (periplasm) (rxn08800), EC 3.1.1.5
   H2O + 1-hexadec-9-enoyl-sn-glycerol 3-phosphate => H+ + Glycerol-3-phosphate + hexadecenoate  (cytosol)

136. glycerol-3-phosphate acyltransferase (C18:0) (rxn08551), EC 2.3.1.15
   Glycerol-3-phosphate + Octadecanoyl-ACP => ACP + 1-octadecanoyl-sn-glycerol 3-phosphate  (cytosol)

137. 1-octadecanoyl-sn-glycerol 3-phosphate O-acyltransferase (n-C18:0) (rxn08088), EC 2.3.1.51
   Octadecanoyl-ACP + 1-octadecanoyl-sn-glycerol 3-phosphate => ACP + 1,2-dioctadecanoyl-sn-glycerol 3-phosphate  (cytosol)

138. Lysophospholipase L1 (2-acylglycerophosphotidate, n-C18:0) (periplasm) (rxn08801), EC 3.1.1.5
   H2O + 1-octadecanoyl-sn-glycerol 3-phosphate => H+ + Glycerol-3-phosphate + ocdca  (cytosol)

139. palmitoyl-glycerol-3-phosphate O-acyltransferase (rxn10202), EC 2.3.1.15
   Glycerol-3-phosphate + Palmitoyl-CoA => CoA + 1-hexadecanoyl-sn-glycerol 3-phosphate  (cytosol)

140. palmitoyl-1-acylglycerol-3-phosphate O-acyltransferase (rxn10211), EC 2.3.1.51
   Palmitoyl-CoA + 1-hexadecanoyl-sn-glycerol 3-phosphate => CoA + 1,2-dihexadecanoyl-sn-glycerol 3-phosphate  (cytosol)

141. isoheptadecanoyl-glycerol-3-phosphate O-acyltransferase (rxn10205), EC 2.3.1.15
   Glycerol-3-phosphate + fa11coa => CoA + 1-isoheptadecanoyl-sn-glycerol 3-phosphate  (cytosol)

142. isoheptadecanoyl-1-acylglycerol-3-phosphate O-acyltransferase (rxn10214), EC 2.3.1.51
   fa11coa + 1-isoheptadecanoyl-sn-glycerol 3-phosphate => CoA + 1,2-diisoheptadecanoyl-sn-glycerol 3-phosphate  (cytosol)

143. anteisoheptadecanoyl-glycerol-3-phosphate O-acyltransferase (rxn10206), EC 2.3.1.15
   Glycerol-3-phosphate + fa12coa => CoA + 1-anteisoheptadecanoyl-sn-glycerol 3-phosphate  (cytosol)

144. anteisoheptadecanoyl-1-acylglycerol-3-phosphate O-acyltransferase (rxn10215), EC 2.3.1.51
   fa12coa + 1-anteisoheptadecanoyl-sn-glycerol 3-phosphate => CoA + 1,2-dianteisoheptadecanoyl-sn-glycerol 3-phosphate  (cytosol)

145. isotetradecanoyl-glycerol-3-phosphate O-acyltransferase (rxn10207), EC 2.3.1.15
   Glycerol-3-phosphate + fa1coa => CoA + 1-isotetradecanoyl-sn-glycerol 3-phosphate  (cytosol)

146. isotetradecanoyl-1-acylglycerol-3-phosphate O-acyltransferase (rxn10216), EC 2.3.1.51
   fa1coa + 1-isotetradecanoyl-sn-glycerol 3-phosphate => CoA + 1,2-diisotetradecanoyl-sn-glycerol 3-phosphate  (cytosol)

147. isopentadecanoyl-glycerol-3-phosphate O-acyltransferase (rxn10208), EC 2.3.1.15
   Glycerol-3-phosphate + fa3coa => CoA + 1-isopentadecanoyl-sn-glycerol 3-phosphate  (cytosol)

148. isopentadecanoyl-1-acylglycerol-3-phosphate O-acyltransferase (rxn10217), EC 2.3.1.51
   fa3coa + 1-isopentadecanoyl-sn-glycerol 3-phosphate => CoA + 1,2-diisopentadecanoyl-sn-glycerol 3-phosphate  (cytosol)

149. anteisopentadecanoyl-glycerol-3-phosphate O-acyltransferase (rxn10209), EC 2.3.1.15
   Glycerol-3-phosphate + fa4coa => CoA + 1-anteisopentadecanoyl-sn-glycerol 3-phosphate  (cytosol)

150. anteisopentadecanoyl-1-acylglycerol-3-phosphate O-acyltransferase (rxn10218), EC 2.3.1.51
   fa4coa + 1-anteisopentadecanoyl-sn-glycerol 3-phosphate => CoA + 1,2-dianteisopentadecanoyl-sn-glycerol 3-phosphate  (cytosol)

151. isohexadecanoyl-glycerol-3-phosphate O-acyltransferase (rxn10210), EC 2.3.1.15
   Glycerol-3-phosphate + fa6coa => CoA + 1-isohexadecanoyl-sn-glycerol 3-phosphate  (cytosol)

152. isohexadecanoyl-1-acylglycerol-3-phosphate O-acyltransferase (rxn10219), EC 2.3.1.51
   fa6coa + 1-isohexadecanoyl-sn-glycerol 3-phosphate => CoA + 1,2-diisohexadecanoyl-sn-glycerol 3-phosphate  (cytosol)

153. fatty-acid-CoA ligase (octadecanoate transport via vectoral Co-A coupling) (rxn08454), EC 6.2.1.3
   ATP + CoA + H+ + ocdca => PPi + AMP + strcoa  (cytosol)

154. stearoyl-1-acylglycerol-3-phosphate O-acyltransferase (rxn10213), EC 2.3.1.51
   strcoa + 1-octadecanoyl-sn-glycerol 3-phosphate => CoA + 1,2-dioctadecanoyl-sn-glycerol 3-phosphate  (cytosol)

155. fatty-acid-CoA ligase (hexadecenoate transport via vectoral Co-A coupling) (rxn08453), EC 6.2.1.3
   ATP + CoA + H+ + hexadecenoate => PPi + AMP + Hexadecenoyl-CoA  (cytosol)

156. myristoyl-1-acylglycerol-3-phosphate O-acyltransferase (rxn10212), EC 2.3.1.51
   Myristoyl-CoA + 1-tetradecanoyl-sn-glycerol 3-phosphate => CoA + 1,2-ditetradecanoyl-sn-glycerol 3-phosphate  (cytosol)

157. fatty-acid-CoA ligase (octadecenoate transport via vectoral Co-A coupling) (rxn08455), EC 6.2.1.3
   ATP + CoA + H+ + octadecenoate => PPi + AMP + Octadecenoyl-CoA  (cytosol)

158. Lysophospholipase L1 (2-acylglycerophosphotidate, n-C14:1) (periplasm) (rxn08798), EC 3.1.1.5
   H2O + 1-tetradec-7-enoyl-sn-glycerol 3-phosphate => H+ + Glycerol-3-phosphate + tetradecenoate  (cytosol)

159. fatty-acid-CoA ligase (tetradecenoate transport via vectoral Co-A coupling) (rxn08451), EC 6.2.1.3
   ATP + CoA + H+ + tetradecenoate => PPi + AMP + Tetradecenoyl-CoA  (cytosol)

160. 1-tetradecanoyl-sn-glycerol 3-phosphate O-acyltransferase (n-C12:0) (rxn08083), EC 2.3.1.51
   Dodecanoyl-ACP + 1-dodecanoyl-sn-glycerol 3-phosphate => ACP + 1,2-didodecanoyl-sn-glycerol 3-phosphate  (cytosol)

161. Lysophospholipase L1 (2-acylglycerophosphotidate, n-C12:0) (periplasm) (rxn08796), EC 3.1.1.5
   H2O + 1-dodecanoyl-sn-glycerol 3-phosphate => H+ + Glycerol-3-phosphate + ddca  (cytosol)

162. fatty-acid-CoA ligase (dodecanoate transport via vectoral Co-A coupling) (rxn08449), EC 6.2.1.3
   ATP + CoA + H+ + ddca => PPi + AMP + Lauroyl-CoA  (cytosol)

163. Glycerone phosphate phosphohydrolase (alkaline optimum) (rxn00743), EC 3.1.3.1
   H2O + Glycerone-phosphate => Phosphate + H+ + Glycerone  (cytosol)

164. sn-Glycero-3-phospho-1-inositol glycerophosphohydrolase (rxn00889), EC 3.1.4.44, 3.1.4.46
   H2O + sn-glycero-3-Phospho-1-inositol => Glycerol-3-phosphate + L-Inositol  (cytosol)

165. 5-Methyltetrahyfrofolate:(acceptor) oxidoreductase (rxn00909), EC 1.5.1.20, 1.7.99.5
   5-10-Methylenetetrahydrofolate + FADH2 <=> FAD + 5-Methyltetrahydrofolate  (cytosol)

166. S-(5-deoxy-D-ribos-5-yl)-L-homocysteine homocysteine-lyase (rxn00955), EC 4.4.1.21
   H2O + S-Ribosylhomocysteine => D-Ribose + Homocysteine  (cytosol)

167. N-D-ribosylpurine ribohydrolase (rxn01683), EC 3.2.2.1
   H2O + Nebularine <=> D-Ribose + Purine  (cytosol)

168. Purine nucleoside:orthophosphate ribosyltransferase (rxn01684), EC 2.4.2.1
   Phosphate + H+ + Nebularine <=> Purine + Ribose 1-phosphate  (cytosol)

169. Pyrimidine-nucleoside:orthophosphate alpha-D-ribosyltransferase (rxn01650), EC 2.4.2.2
   Phosphate + N-D-Ribosylpyrimidine <=> Pyrimidine + Ribose 1-phosphate  (cytosol)

170. citrate hydro-lyase (rxn00973), EC 4.2.1.3
   Citrate <=> Isocitrate  (cytosol)

171. Cellobiose 2-epimerase (rxn01052), EC 5.1.3.11
   CELB <=> D-Glucosyl-D-mannose  (cytosol)

172. Lactose 6-phosphate galactohydrolase (rxn01228), EC 3.2.1.23
   H2O + Lactose-6-phosphate => Phosphate + H+ + LACT  (cytosol)

173. Lactose galactohydrolase (rxn00816), EC 3.2.1.108, 3.2.1.23
   H2O + LACT => D-Glucose + Galactose  (cytosol)

174. aldose-1-epimerase (rxn08582), EC 5.1.3.3
   beta D-Galactose <=> Galactose  (cytosol)

175. butanoate:NAD+ delta2-oxidoreductase (rxn01237), EC 1.3.1.31
   NADH + H+ + 2-Butenoate => NAD + Butyrate  (cytosol)

176. Isomaltose 6-alpha-D-glucanohydrolase (rxn01259), EC 3.2.1.10
   H2O + Brachiose => 2 D-Glucose  (cytosol)

177. N-Acyl-O-acetylneuraminate O-acetylesterase (rxn01321), EC 3.1.1.53
   H2O + N-Acetyl-O-acetylneuraminate => Acetate + H+ + Neu5Ac  (cytosol)

178. Shikimate:NADP+ 5-oxidoreductase (rxn01741), EC 1.1.1.25
   NADPH + H+ + 5-Dehydroshikimate => NADP + Shikimate  (cytosol)

179. L-Arabinono-1,5-lactone lactonohydrolase (rxn01829), EC 3.1.1.17
   H2O + L-Arabinono-1,5-lactone => H+ + L-Arabinonate  (cytosol)

180. 2-Acyl-sn-glycero-3-phosphocholine acylhydrolase (rxn01982), EC 3.1.1.5
   H2O + 3-Lysolecithin => Carboxylic acid + H+ + Glycerophosphocholine  (cytosol)

181. (R)-10-Hydroxystearate 10-hydro-lyase (rxn02023), EC 4.2.1.53
   H2O + Oleate => (R)-10-Hydroxystearate  (cytosol)

182. D-O-Phosphoserine phosphohydrolase (rxn02046), EC 3.1.3.3
   H2O + D-O-Phosphoserine => Phosphate + H+ + D-Serine  (cytosol)

183. dTDPglucose 4-epimerase (rxn02138), EC 5.1.3.2
   dTDPglucose <=> dTDP-galactose  (cytosol)

184. 2-Acetolactate methylmutase (rxn02187), EC 5.4.99.3, 1.1.1.86
   2-Oxo-3-hydroxyisovalerate => ALCTT  (cytosol)

185. 3'-Ribonucleotide phosphohydrolase (rxn02195), EC 3.1.3.6
   H2O + 3'-Ribonucleotide => Phosphate + H+ + Ribonucleoside  (cytosol)

186. Nucleoside-2',3'-cyclic-phosphate 3'-nucleotidohydrolase (rxn02454), EC 3.1.4.16
   H2O + 2',3'-Cyclic nucleotide => Nucleoside 3'-phosphate  (cytosol)

187. Galactosylglycerol galactohydrolase (rxn02581), EC 3.2.1.23
   H2O + Galactosylglycerol => Glycerol + Galactose  (cytosol)

188. Digalactosylceramide galactohydrolase (rxn02822), EC 3.2.1.22
   H2O + Digalactosylceramide => Galactose + Cerebroside  (cytosol)

189. N-Acetylmuramoyl-Ala amidohydrolase (rxn02875), EC 3.5.1.28
   H2O + N-Acetylmuramoyl-Ala <=> L-Alanine + N-Acetyl-D-muramoate  (cytosol)

190. N-Acetylmuramoyl-Ala amidohydrolase (rxn14346), EC 3.5.1.28
   H2O + N-Acetylmuramoyl-Ala <=> L-Alanine + N-Acetylmuramate  (cytosol)

191. O-Succinylbenzoyl-CoA 1,4-dihydroxy-2-naphthoate-lyase (rxn02898), EC 4.1.3.36
   Succinylbenzoyl-CoA => CoA + 1-4-Dihydroxy-2-naphthoate  (cytosol)

192. Trihexosylceramide N-acetylhexosaminohydrolase (rxn02922), EC 3.2.1.52
   H2O + Globoside => N-Acetyl-D-chondrosamine + Trihexosylceramide  (cytosol)

193. (S)-4-Amino-5-oxopentanoate:NADP+ 5-oxidoreductase (rxn02990), EC 1.2.1.41
   NADP + Phosphate + L-Glutamate1-semialdehyde <=> NADPH + L-Glutamyl 1-phosphate  (cytosol)

194. Glycoprotein-N-acetyl-D-glucosaminyl-phospho-D-mannose (rxn03036), EC 3.1.4.45
   H2O + Glycoprotein N-acetyl-D-glucosaminyl-phospho-D-mannose => N-Acetyl-D-glucosamine + Glycoprotein phospho-D-mannose  (cytosol)

195. beta-D-Galactopyranosyl-(13)-N-acetyl-D-hexosamine:phosphate (rxn03634), EC 2.4.1.211
   Phosphate + H+ + Lacto-N-biose <=> N-Acetyl-D-glucosamine + D-Galactose 1-phosphate  (cytosol)

196. Glycodeoxycholate amidohydrolase (rxn03094), EC 3.5.1.24
   H2O + Glycodeoxycholate <=> Glycine + Deoxycholate  (cytosol)

197. thiazole phosphate synthesis (xylulose 5-phosphate), yeast-specific (rxn09631)
   Glycine + H+ + L-Cysteine + D-Xylulose5-phosphate + O-Acetyl-L-homoserine => 3 H2O + CO2 + NH3 + Pyruvate + Acetate + GABA + 4-Methyl-5--2-phosphoethyl-thiazole  (cytosol)

198. Taurodeoxycholate amidohydrolase (rxn03095), EC 3.5.1.24
   H2O + Taurodeoxycholate <=> Taurine + Deoxycholate  (cytosol)

199. 1-(1-Alkenyl)-sn-glycero-3-phosphocholine acylhydrolase (rxn03102), EC 3.1.1.5
   H2O + 1-Alkenylglycerophosphocholine => H+ + Glycerophosphocholine + Alkenate  (cytosol)

200. UDPgalactose:beta-D-galactosyl-1,4-N-acetyl-D-glucosamine (rxn03123), EC 2.4.1.87
   UDP-galactose + N-Acetyllactosamine <=> UDP + alpha-D-Galactosyl-1,3-beta-D-galactosyl-1,4-N-acetyl-D-glucosamine  (cytosol)

201. UDPgalactose:beta-D-galactosyl-beta-1,4-N-acetyl-D-glucosaminyl- (rxn03158), EC 2.4.1.87
   UDP-galactose + beta-D-Galactosyl-beta-1,4-N-acetyl-D-glucosaminylglycopeptide <=> UDP + alpha-D-Galactosyl-1,3-D-galactosylbeta-1,4-N-acetyglucosaminyl- glycopeptide  (cytosol)

202. ATP:L-methione S-adenosyltransferase (rxn03264), EC 2.5.1.6
   H2O + ATP + Selenomethionine <=> Phosphate + PPi + Se-Adenosylselenomethionine  (cytosol)

203. Selenocystathionine Lysteine-lyase (deaminating) (rxn03374), EC 4.4.1.1
   H2O + Selenocystathionine <=> NH3 + 2-Oxobutyrate + Selenocysteine  (cytosol)

204. Bilirubin beta-diglucuronide glucuronosohydrolase (rxn03387), EC 3.2.1.31
   2 H2O + 4 H+ + Bilirubin-bisglucuronoside => 2 Glucuronate + D-Urobilinogen  (cytosol)

205. Bilirubin beta-diglucuronide glucuronosohydrolase (rxn11641), EC 1.-.-.-, 3.2.1.31
   2 H2O + 6 H+ + Bilirubin-bisglucuronoside + Donor <=> 2 Glucuronate + D-Urobilinogen + Oxidized donor  (cytosol)